Organism: Limnobaculum parvum. Proteins placed by automatic annotation (unreviewed entries).

Sub-pathway: 2-hydroxy-3-oxobutyl phosphate from D-ribulose 5-phosphate
Step 1 of 1: 3,4-dihydroxy-2-butanone-4-phosphate synthase (EC 4.1.99.12). Genes: ribB (HYN51_06855, A0A2Y9TX64)
  D-ribulose 5-phosphate = (2S)-2-hydroxy-3-oxobutyl phosphate + formate + H(+) [RHEA:18457]

Sub-pathway: 5-amino-6-(D-ribitylamino)uracil from GTP
Step 1 of 4: GTP cyclohydrolase II (EC 3.5.4.25). Genes: ribA (HYN51_00690, A0A2Y9TU34)
  GTP + 4 H2O = 2,5-diamino-6-hydroxy-4-(5-phosphoribosylamino)-pyrimidine + formate + 2 phosphate + 3 H(+) [RHEA:23704]
Step 2 of 4: diaminohydroxyphosphoribosylaminopyrimidine deaminase (EC 3.5.4.26); 5-amino-6-(5-phosphoribosylamino)uracil reductase (EC 1.1.1.193). Genes: HYN51_15075 (A0A2Y9U2D2)
  2,5-diamino-6-hydroxy-4-(5-phosphoribosylamino)-pyrimidine + H2O + H(+) = 5-amino-6-(5-phospho-D-ribosylamino)uracil + NH4(+) [RHEA:21868]
  5-amino-6-(5-phospho-D-ribitylamino)uracil + NADP(+) = 5-amino-6-(5-phospho-D-ribosylamino)uracil + NADPH + H(+) [RHEA:17845]

Sub-pathway: riboflavin from 2-hydroxy-3-oxobutyl phosphate and 5-amino-6-(D-ribitylamino)uracil
Step 1 of 2: 6,7-dimethyl-8-ribityllumazine synthase (EC 2.5.1.78). Genes: ribH (HYN51_15080, A0A2Y9U1C0)
  (2S)-2-hydroxy-3-oxobutyl phosphate + 5-amino-6-(D-ribitylamino)uracil = 6,7-dimethyl-8-(1-D-ribityl)lumazine + phosphate + 2 H2O + H(+) [RHEA:26152]
Step 2 of 2: riboflavin synthase (EC 2.5.1.9). Genes: HYN51_01550 (A0A2Y9TUH9)
  2 6,7-dimethyl-8-(1-D-ribityl)lumazine + H(+) = 5-amino-6-(D-ribitylamino)uracil + riboflavin [RHEA:20772]

Pathway: riboflavin biosynthesis (cofactor biosynthesis) in Limnobaculum parvum.
